Gut microbiome atlas model msp_0300: Tyrosine metabolism
Organism: unclassified Prevotellaceae (metagenomic species pangenome msp_0300)
5 reactions.
The model file names no subsystems; reactions are grouped by the subsystem or pathway that their identifiers have in BiGG, VMH, KEGG or MetaCyc, so a group may be only a fragment of its pathway.

1. 3-Fumarylpyruvate acylhydrolase (rxn00801), EC 3.7.1.5
   H2O + 3-Fumarylpyruvate → Pyruvate + H+ + Fumarate  (cytosol)

2. 4-Hydroxyphenylacetate:CoA ligase (AMP-forming) (rxn01946), EC 6.2.1.30, 6.2.1.-
   ATP + CoA + H+ + 4-Hydroxyphenylacetate → PPi + AMP + 4-Hydroxyphenylacetyl-CoA  (cytosol)

3. 5-carboxymethyl-2-hydroxymuconic-semialdehyde:NAD+ oxidoreductase (rxn03055), EC 1.2.1.45, 1.2.1.60
   H2O + NAD + 5-Carboxymethyl-2-hydroxymuconic semialdehyde → NADH + 2 H+ + 5-Carboxymethyl-2-hydroxymuconate  (cytosol)

4. 5-Carboxymethyl-2-hydroxymuconic-semialdehyde:NADP+ oxidoreductase (rxn03056), EC 1.2.1.45
   H2O + NADP + 5-Carboxymethyl-2-hydroxymuconic semialdehyde → NADPH + 2 H+ + 5-Carboxymethyl-2-hydroxymuconate  (cytosol)

5. 3,4-Dihydroxyphenylethyleneglycol:NAD+ oxidoreductase (rxn03333), EC 1.1.1.1
   NADH + H+ + 3,4-Dihydroxymandelaldehyde → NAD + 3,4-Dihydroxyphenylethyleneglycol  (cytosol)